Organism: Falsihalocynthiibacter arcticus PAMC 20958, genome GCF_000812665.2 (Alphaproteobacteria); 16 of 20 orthologous groups of one pathway present.

- PurF, Glutamine phosphoribosylpyrophosphate amidotransferase (COG0034; EC 2.4.2.14): RC74_RS19740 (WP_039000510.1, 488 aa)
- PurD, Phosphoribosylamine-glycine ligase (COG0151; EC 6.3.4.13): RC74_RS00300 (WP_039002620.1, 420 aa)
- PurN, Folate-dependent phosphoribosylglycinamide formyltransferase (COG0299; EC 2.1.2.2): RC74_RS18350 (WP_052274939.1, 182 aa)
- PurL1, Phosphoribosylformylglycinamidine (FGAM) synthase, synthetase domain (COG0046; EC 6.3.5.3): RC74_RS15280 (WP_039002116.1, 719 aa)
- PurL2, Phosphoribosylformylglycinamidine (FGAM) synthase, glutamine amidotransferase domain (COG0047; EC 6.3.5.3): RC74_RS18280 (WP_039003194.1, 222 aa)
- PurS, Phosphoribosylformylglycinamidine (FGAM) synthase, PurS subunit (COG1828; EC 6.3.5.3): RC74_RS18290 (WP_039003192.1, 76 aa)
- PurM, Phosphoribosylaminoimidazole (AIR) synthetase (COG0150; EC 6.3.3.1): RC74_RS18355 (WP_039003180.1, 348 aa)
- PurK, Phosphoribosylaminoimidazole carboxylase (NCAIR synthetase) (COG0026; EC 6.3.4.18): RC74_RS01125 (WP_039004389.1, 362 aa)
- PurE, Phosphoribosylcarboxyaminoimidazole (NCAIR) mutase (COG0041; EC 5.4.99.18): RC74_RS01120 (WP_039004388.1, 162 aa)
- PurC, Phosphoribosylaminoimidazole-succinocarboxamide (SAICAR) synthase (COG0152; EC 6.3.2.6): RC74_RS18295 (WP_039003191.1, 254 aa)
- PurB, Adenylosuccinate lyase (COG0015; EC 4.3.2.2): RC74_RS14560 (WP_039000116.1, 435 aa)
- PurH, Phosphoribosylaminoimidazolecarboxamide formyltransferase (AICAR transformylase) (COG0138; EC 2.1.2.3): RC74_RS05255 (WP_039001186.1, 529 aa)
- PurA, Adenylosuccinate synthase (COG0104; EC 6.3.4.4): RC74_RS00405 (WP_039003326.1, 430 aa)
- GuaB, IMP dehydrogenase/GMP reductase (COG0516; EC 1.1.1.205): RC74_RS18170 (WP_039000821.1, 484 aa)
- GuaA1, GMP synthase, glutamine amidotransferase domain (COG0518; EC 6.3.5.2): RC74_RS13655 (WP_038999967.1, 226 aa), RC74_RS16915 (WP_039003537.1, 521 aa)
- GuaA2, GMP synthase, PP-ATPase domain/subunit (COG0519; EC 6.3.5.2): RC74_RS16915 (WP_039003537.1, 521 aa)
Not found in this genome: PurT (COG0027), PurU (COG0788), PurP (COG1759), PurO (COG3363)

Pathway or system: Purine biosynthesis.
